Pentose phosphate pathway in Mycobacterium longobardum DSM 45394
Subsystem of EMBL GEMs Mycobacterium longobardum DSM 45394, a genome-scale metabolic model of Mycobacterium longobardum DSM 45394. It holds 8 reactions and 8 genes.
The model file names no subsystems; reactions are grouped by the subsystem or pathway that their identifiers have in BiGG, VMH, KEGG or MetaCyc, so a group may be only a fragment of its pathway.

1. Glucose 6-phosphate dehydrogenase, EC 1.1.1.49
   D-Glucose 6-phosphate + NADP+ <=> 6-phospho-D-glucono-1,5-lactone + H+ + NADPH  (cytosol)
   Genes: WP_085263822.1

2. 6-phosphogluconolactonase, EC 3.1.1.31
   6-phospho-D-glucono-1,5-lactone + H2O => 6-Phospho-D-gluconate + H+  (cytosol)
   Genes: WP_085263821.1

3. Phosphogluconate dehydrogenase, EC 1.1.1.44
   6-Phospho-D-gluconate + NADP+ => CO2 + NADPH + D-Ribulose 5-phosphate  (cytosol)
   Genes: WP_085265390.1 or WP_085265428.1

4. Ribulose 5-phosphate 3-epimerase, EC 5.1.3.1
   D-Ribulose 5-phosphate <=> D-Xylulose 5-phosphate  (cytosol)
   Genes: WP_085263802.1

5. Transketolase, EC 2.2.1.1
   Alpha-D-Ribose 5-phosphate + D-Xylulose 5-phosphate <=> Glyceraldehyde 3-phosphate + Sedoheptulose 7-phosphate  (cytosol)
   Genes: WP_085263824.1

6. Transaldolase, EC 2.2.1.2
   Glyceraldehyde 3-phosphate + Sedoheptulose 7-phosphate <=> D-Erythrose 4-phosphate + D-Fructose 6-phosphate  (cytosol)
   Genes: WP_085263823.1

7. Transketolase, EC 2.2.1.1
   D-Erythrose 4-phosphate + D-Xylulose 5-phosphate <=> D-Fructose 6-phosphate + Glyceraldehyde 3-phosphate  (cytosol)
   Genes: WP_085263824.1

8. Ribose-5-phosphate isomerase, EC 5.3.1.6
   Alpha-D-Ribose 5-phosphate <=> D-Ribulose 5-phosphate  (cytosol)
   Genes: WP_085264319.1

Genes: WP_085263822.1, WP_085265390.1, WP_085265428.1, WP_085263821.1, WP_085263802.1, WP_085264319.1, WP_085263823.1, WP_085263824.1